Glycerophospholipid metabolism in Acinetobacter junii CIP 64 5 (part 2 of 2)
Subsystem of AGORA2 Acinetobacter junii CIP 64 5, a genome-scale metabolic model of Acinetobacter junii CIP 64 5, version 2.01. It holds 191 reactions and 56 genes.

101. isotetradecanoyl-Phosphatidylglycerophosphate phosphohydrolase (PGPPI14), EC 3.1.3.27
   H2O + Phosphatidylglycerophosphate (12-methyltridecanoyl, iso-C14) -> Phosphatidylglycerol (12-methyltridecanoyl, iso-C14) + phosphate  (cytosol)
   Genes: WP_004965062.1 or F948_RS14230

102. isotetradecanoyl-CDPdiacylglycerol-serine O-phosphatidyltransferase (PSSAI14), EC 2.7.8.8
   CDP-1,2-diisotetradecanoylglycerol (12-methyl-tridecanoyl, iso-C14) + L-serine -> CMP + H+ + Phosphatidylserine (12-methyl-tridecanoyl, iso-C14)  (cytosol)
   Genes: pssA [WP_004957817.1] or F948_RS01525

103. isotetradecanoyl-phosphatidylserine decarboxylase (PSDI14), EC 4.1.1.65
   H+ + Phosphatidylserine (12-methyl-tridecanoyl, iso-C14) -> CO2 + Phosphatidylethanolamine (12-methyl-tridecanoyl, iso-C14)  (cytosol)
   Genes: WP_004910093.1 or F948_RS14170

104. isopentadecanoyl-glycerol-3-phosphate O-acyltransferase (G3PATI15), EC 2.3.1.15
   Glycerol 3-phosphate + H+ + fa3coa,Iso-C15:0 CoA Isopentadecanoyl-CoA -> 1-isopentadecanoyl-sn-glycerol 3-phosphate (13-methyl-tetradecanoyl, iso-C15) + CoA  (cytosol)
   Genes: F948_RS12525

105. isopentadecanoyl-1-acylglycerol-3-phosphate O-acyltransferase (ACOAAGPATI15), EC 2.3.1.51
   1-isopentadecanoyl-sn-glycerol 3-phosphate (13-methyl-tetradecanoyl, iso-C15) + fa3coa,Iso-C15:0 CoA Isopentadecanoyl-CoA -> CoA + H+ + 1,2-diisopentadecanoyl-sn-glycerol 3-phosphate (13-methyl-tetradecanoyl, iso-C15)  (cytosol)
   Genes: F948_RS12020 or F948_RS10825

106. isopentadecanoyl-phosphatidate cytidylyltransferase (DASYNI15), EC 2.7.7.41
   CTP + H+ + 1,2-diisopentadecanoyl-sn-glycerol 3-phosphate (13-methyl-tetradecanoyl, iso-C15) -> CDP-1,2-diisopentadecanoylglycerol (13-methyl-tetradecanoyl, iso-C15) + Diphosphate  (cytosol)
   Genes: F948_RS06410

107. isopentadecanoyl-CDPdiacylglycerolsn-glycerol-3-phosphate 3-phosphatidyltransferase (PGSAI15), EC 2.7.8.5
   CDP-1,2-diisopentadecanoylglycerol (13-methyl-tetradecanoyl, iso-C15) + Glycerol 3-phosphate -> CMP + H+ + Phosphatidylglycerophosphate (13-methyltetradecanoyl, iso-C15)  (cytosol)
   Genes: F948_RS00680 or pgsA [WP_004916874.1]

108. isopentadecanoyl-Phosphatidylglycerophosphate phosphohydrolase (PGPPI15), EC 3.1.3.27
   H2O + Phosphatidylglycerophosphate (13-methyltetradecanoyl, iso-C15) -> Phosphatidylglycerol (13-methyltetradecanoyl, iso-C15) + phosphate  (cytosol)
   Genes: F948_RS14230 or WP_004965062.1

109. isopentadecanoyl-CDPdiacylglycerol-serine O-phosphatidyltransferase (PSSAI15), EC 2.7.8.8
   CDP-1,2-diisopentadecanoylglycerol (13-methyl-tetradecanoyl, iso-C15) + L-serine -> CMP + H+ + Phosphatidylserine (13-methyl-tetradecanoyl, iso-C15)  (cytosol)
   Genes: pssA [WP_004957817.1] or F948_RS01525

110. isopentadecanoyl-phosphatidylserine decarboxylase (PSDI15), EC 4.1.1.65
   H+ + Phosphatidylserine (13-methyl-tetradecanoyl, iso-C15) -> CO2 + Phosphatidylethanolamine (13-methyl-tetradecanoyl, iso-C15)  (cytosol)
   Genes: F948_RS14170 or WP_004910093.1

111. isohexadecanoyl-glycerol-3-phosphate O-acyltransferase (G3PATI16), EC 2.3.1.15
   Glycerol 3-phosphate + H+ + fa6coa,Iso-C16:0 CoA Isohexadecanoyl-CoA -> 1-isohexadecanoyl-sn-glycerol 3-phosphate (14-methyl-pentadecanoyl, iso-C16) + CoA  (cytosol)
   Genes: F948_RS12525

112. isohexadecanoyl-1-acylglycerol-3-phosphate O-acyltransferase (ACOAAGPATI16), EC 2.3.1.51
   1-isohexadecanoyl-sn-glycerol 3-phosphate (14-methyl-pentadecanoyl, iso-C16) + fa6coa,Iso-C16:0 CoA Isohexadecanoyl-CoA -> CoA + H+ + 1,2-diisohexadecanoyl-sn-glycerol 3-phosphate (14-methyl-pentadecanoyl, iso-C16)  (cytosol)
   Genes: F948_RS10825 or F948_RS12020

113. isohexadecanoyl-phosphatidate cytidylyltransferase (DASYNI16), EC 2.7.7.41
   CTP + H+ + 1,2-diisohexadecanoyl-sn-glycerol 3-phosphate (14-methyl-pentadecanoyl, iso-C16) -> CDP-1,2-diisohexadecanoylglycerol (14-methyl-pentadecanoyl, iso-C16) + Diphosphate  (cytosol)
   Genes: F948_RS06410

114. isohexadecanoyl-CDPdiacylglycerolsn-glycerol-3-phosphate 3-phosphatidyltransferase (PGSAI16), EC 2.7.8.5
   CDP-1,2-diisohexadecanoylglycerol (14-methyl-pentadecanoyl, iso-C16) + Glycerol 3-phosphate -> CMP + H+ + Phosphatidylglycerophosphate (14-methylpentadecanoyl, iso-C16)  (cytosol)
   Genes: pgsA [WP_004916874.1] or F948_RS00680

115. isohexadecanoyl-Phosphatidylglycerophosphate phosphohydrolase (PGPPI16), EC 3.1.3.27
   H2O + Phosphatidylglycerophosphate (14-methylpentadecanoyl, iso-C16) -> Phosphatidylglycerol (14-methylpentadecanoyl, iso-C16) + phosphate  (cytosol)
   Genes: F948_RS14230 or WP_004965062.1

116. isohexadecanoyl-CDPdiacylglycerol-serine O-phosphatidyltransferase (PSSAI16), EC 2.7.8.8
   CDP-1,2-diisohexadecanoylglycerol (14-methyl-pentadecanoyl, iso-C16) + L-serine -> CMP + H+ + Phosphatidylserine (14-methyl-pentadecanoyl, iso-C16)  (cytosol)
   Genes: pssA [WP_004957817.1] or F948_RS01525

117. isohexadecanoyl-phosphatidylserine decarboxylase (PSDI16), EC 4.1.1.65
   H+ + Phosphatidylserine (14-methyl-pentadecanoyl, iso-C16) -> CO2 + Phosphatidylethanolamine (14-methyl-pentadecanoyl, iso-C16)  (cytosol)
   Genes: F948_RS14170 or WP_004910093.1

118. isoheptadecanoyl-glycerol-3-phosphate O-acyltransferase (G3PATI17), EC 2.3.1.15
   Glycerol 3-phosphate + fa11coa, Iso-C17:0 CoA Isoheptadecanoyl-CoA -> 1-isoheptadecanoyl-sn-glycerol 3-phosphate (15-methyl-hexadecanoyl, iso-C17) + CoA  (cytosol)
   Genes: F948_RS12525

119. isoheptadecanoyl-1-acylglycerol-3-phosphate O-acyltransferase (ACOAAGPATI17), EC 2.3.1.51
   1-isoheptadecanoyl-sn-glycerol 3-phosphate (15-methyl-hexadecanoyl, iso-C17) + fa11coa, Iso-C17:0 CoA Isoheptadecanoyl-CoA -> CoA + 1,2-diisoheptadecanoyl-sn-glycerol 3-phosphate (15-methyl-hexadecanoyl, iso-C17)  (cytosol)
   Genes: F948_RS10825 or F948_RS12020

120. isoheptadecanoyl-phosphatidate cytidylyltransferase (DASYNI17), EC 2.7.7.41
   CTP + H+ + 1,2-diisoheptadecanoyl-sn-glycerol 3-phosphate (15-methyl-hexadecanoyl, iso-C17) -> CDP-1,2-diisoheptadecanoylglycerol (15-methyl-hexadecanoyl, iso-C17) + Diphosphate  (cytosol)
   Genes: F948_RS06410

121. isoheptadecanoyl-CDPdiacylglycerolsn-glycerol-3-phosphate 3-phosphatidyltransferase (PGSAI17), EC 2.7.8.5
   CDP-1,2-diisoheptadecanoylglycerol (15-methyl-hexadecanoyl, iso-C17) + Glycerol 3-phosphate -> CMP + H+ + Phosphatidylglycerophosphate (15-methyl-hexadecanoyl, iso-C17)  (cytosol)
   Genes: pgsA [WP_004916874.1] or F948_RS00680

122. isoheptadecanoyl-Phosphatidylglycerophosphate phosphohydrolase (PGPPI17), EC 3.1.3.27
   H2O + Phosphatidylglycerophosphate (15-methyl-hexadecanoyl, iso-C17) -> Phosphatidylglycerol (15-methyl-hexadecanoyl, iso-C17) + phosphate  (cytosol)
   Genes: WP_004965062.1 or F948_RS14230

123. isoheptadecanoyl-CDPdiacylglycerol-serine O-phosphatidyltransferase (PSSAI17), EC 2.7.8.8
   CDP-1,2-diisoheptadecanoylglycerol (15-methyl-hexadecanoyl, iso-C17) + L-serine -> CMP + H+ + Phosphatidylserine (15-methyl-hexadecanoyl, iso-C17)  (cytosol)
   Genes: F948_RS01525 or pssA [WP_004957817.1]

124. isoheptadecanoyl-phosphatidylserine decarboxylase (PSDI17), EC 4.1.1.65
   H+ + Phosphatidylserine (15-methyl-hexadecanoyl, iso-C17) -> CO2 + Phosphatidylethanolamine (15-methyl-hexadecanoyl, iso-C17)  (cytosol)
   Genes: F948_RS14170 or WP_004910093.1

125. Glycerol-3-Phosphate Dehydrogenase (NAD) (G3PD1), EC 1.1.1.94
   Glycerol 3-phosphate + NAD+ <-> Dihydroxyacetone phosphate + H+ + NADH  (cytosol)
   Genes: F948_RS08510 or F948_RS08510

126. Alkaline Phosphatase (ALKP), EC 3.1.3.1
   Dihydroxyacetone phosphate + H2O -> glycerone + phosphate  (cytosol)
   Genes: WP_004963601.1 or F948_RS00130 or F948_RS10920 or F948_RS13210

127. glycerol-3-phosphate dehydrogenase (NADP) (G3PD2), EC 1.1.1.94
   Glycerol 3-phosphate + NADP+ -> Dihydroxyacetone phosphate + H+ + NADPH  (cytosol)
   Genes: F948_RS08510 or F948_RS08510

128. glycerol-3-phosphate dehydrogenase (ubiquinone-8) (G3PD5), EC 1.1.99.5
   Glycerol 3-phosphate + Ubiquinone-8 -> Dihydroxyacetone phosphate + Ubiquinol-8  (cytosol)
   Genes: WP_004962683.1 or WP_004963374.1

129. glycerol-3-phosphate dehydrogenase (menaquinone-8) (G3PD6), EC 1.1.99.5
   Glycerol 3-phosphate + Menaquinone 8 -> Dihydroxyacetone phosphate + Menaquinol 8  (cytosol)
   Genes: F948_RS10060

130. glycerol-3-phosphate dehydrogenase (demethylmenaquinone-8) (G3PD7), EC 1.1.99.5
   2-Demethylmenaquinone 8 + Glycerol 3-phosphate -> 2-Demethylmenaquinol 8 + Dihydroxyacetone phosphate  (cytosol)
   Genes: F948_RS10060

131. glycerol 3 phosphate dehydrogenase FAD irreversible (G3PD8i)
   FAD + Glycerol 3-phosphate -> Dihydroxyacetone phosphate + FADH2  (cytosol)
   Genes: F948_RS10060 or (WP_004963374.1 or WP_004962683.1)

132. Phosphatidylserine syntase (n-C14:0) (PSSA140), EC 2.7.8.8
   CDP-1,2-ditetradecanoylglycerol + L-serine -> CMP + H+ + phosphatidylserine (ditetradecanoyl, n-C14:0)  (cytosol)
   Genes: pssA [WP_004957817.1] or F948_RS01525

133. Phosphatidylserine decarboxylase (n-C14:0) (PSD140), EC 4.1.1.65
   H+ + phosphatidylserine (ditetradecanoyl, n-C14:0) -> CO2 + phosphatidylethanolamine (ditetradecanoyl, n-C14:0)  (cytosol)
   Genes: WP_004910093.1 or F948_RS14170

134. N-Acyl-L-amino-acid amidohydrolase (ALAAH)
   N-Acyl-L-amino acid + H2O <-> R total + H+ + L-2-Amino acid  (cytosol)
   Genes: WP_004963882.1

135. 6-carboxyhexanoate-CoA ligase (CHCOAL), EC 6.2.1.14
   ATP + CoA + Pimelate -> AMP + Pimeloyl-CoA + Diphosphate  (cytosol)

136. diacylglycerol kinase (n-C12:0) (DAGK120), EC 2.7.1.107
   1,2-Diacyl-sn-glycerol (didodecanoyl, n-C12:0) + ATP -> ADP + H+ + 1,2-didodecanoyl-sn-glycerol 3-phosphate  (cytosol)
   Genes: WP_004963359.1 or WP_004963368.1 or F948_RS10025

137. diacylglycerol kinase (n-C14:0) (DAGK140), EC 2.7.1.107
   1,2-Diacyl-sn-glycerol (ditetradecanoyl, n-C14:0) + ATP -> ADP + H+ + 1,2-ditetradecanoyl-sn-glycerol 3-phosphate  (cytosol)
   Genes: WP_004963359.1 or WP_004963368.1 or F948_RS10025

138. diacylglycerol kinase (n-C14:1) (DAGK141), EC 2.7.1.107
   1,2-Diacyl-sn-glycerol (ditetradec-7-enoyl, n-C14:1) + ATP -> ADP + H+ + 1,2-ditetradec-7-enoyl-sn-glycerol 3-phosphate  (cytosol)
   Genes: F948_RS10025 or WP_004963368.1 or WP_004963359.1

139. diacylglycerol kinase (n-C16:0) (DAGK160), EC 2.7.1.107
   1,2-Diacyl-sn-glycerol (dihexadecanoyl, n-C16:0) + ATP -> ADP + H+ + 1,2-dihexadecanoyl-sn-glycerol 3-phosphate  (cytosol)
   Genes: F948_RS10025 or WP_004963368.1 or WP_004963359.1

140. diacylglycerol kinase (n-C16:1) (DAGK161), EC 2.7.1.107
   1,2-Diacyl-sn-glycerol (dihexadec-9-enoyl, n-C16:1) + ATP -> ADP + H+ + 1,2-dihexadec-9-enoyl-sn-glycerol 3-phosphate  (cytosol)
   Genes: F948_RS10025 or WP_004963368.1 or WP_004963359.1

141. diacylglycerol kinase (n-C18:0) (DAGK180), EC 2.7.1.107
   1,2-Diacyl-sn-glycerol (dioctadecanoyl, n-C18:0) + ATP -> ADP + H+ + 1,2-dioctadecanoyl-sn-glycerol 3-phosphate  (cytosol)
   Genes: F948_RS10025 or WP_004963368.1 or WP_004963359.1

142. diacylglycerol kinase (n-C18:1) (DAGK181), EC 2.7.1.107
   1,2-Diacyl-sn-glycerol (dioctadec-11-enoyl, n-C18:1) + ATP -> ADP + H+ + 1,2-dioctadec-11-enoyl-sn-glycerol 3-phosphate  (cytosol)
   Genes: F948_RS10025 or WP_004963368.1 or WP_004963359.1

143. Glycerophosphodiester Phosphodiesterase (Glycerophosphocholine) (GPDDA1), EC 3.1.4.2, 3.1.4.46
   sn-Glycero-3-phosphocholine + H2O -> Choline + Glycerol 3-phosphate + H+  (cytosol)
   Genes: F948_RS10345 or F948_RS00070 or F948_RS11570

144. Choline dehydrogenase (NADP) (CHOLDH)
   Choline + NADP+ <-> betaine aldehyde + H+ + NADPH  (cytosol)
   Genes: mdh [WP_004911209.1] or F948_RS14390 or H2677_RS11875 [WP_004908412.1] or F948_RS10630 or F948_RS06130 or F948_RS07025

145. Phosphatidylcholine:Sterol O-Acyltransferase (HMR_0634), EC 2.3.1.43
   cholesterol + Phosphatidylcholine -> lysophosphatidylcholine + cholesterol ester  (cytosol)
   Genes: F948_RS03915 or WP_004960175.1

146. Lysolecithin 2,3-acylmutase (LPCHOL23AM)
   2-Acyl-Sn-Glycero-3-Phosphocholine <-> lysophosphatidylcholine  (cytosol)
   Genes: glmM [WP_004951321.1] or F948_RS03485 or F948_RS13810

147. anteisoheptadecanoyl-Diacylglycerol kinase (IAHDGK), EC 2.7.1.107
   1,2-Dianteisoheptadecanoyl-sn-glycerol + ATP -> ADP + H+ + 1,2-dianteisoheptadecanoyl-sn-glycerol 3-phosphate (14-methyl-hexadecanoyl, anteiso-C17)  (cytosol)
   Genes: F948_RS10025 or WP_004963359.1 or WP_004963368.1

148. anteisopentadecanoyl-Diacylglycerol kinase (IAPDGK), EC 2.7.1.107
   1,2-Dianteisopentadecanoyl-sn-glycerol + ATP -> ADP + H+ + 1,2-dianteisopentadecanoyl-sn-glycerol 3-phosphate (12-methyl-tetradecanoyl, anteiso-C15)  (cytosol)
   Genes: WP_004963359.1 or WP_004963368.1 or F948_RS10025

149. isoheptadecanoyl-Diacylglycerol kinase (IHDGK), EC 2.7.1.107
   1,2-Diisoheptadecanoyl-sn-glycerol + ATP -> ADP + H+ + 1,2-diisoheptadecanoyl-sn-glycerol 3-phosphate (15-methyl-hexadecanoyl, iso-C17)  (cytosol)
   Genes: WP_004963359.1 or WP_004963368.1 or F948_RS10025

150. isohexadecanoyl-Diacylglycerol kinase (IHXDGK), EC 2.7.1.107
   1,2-Diisohexadecanoyl-sn-glycerol + ATP -> ADP + H+ + 1,2-diisohexadecanoyl-sn-glycerol 3-phosphate (14-methyl-pentadecanoyl, iso-C16)  (cytosol)
   Genes: WP_004963368.1 or WP_004963359.1 or F948_RS10025

151. isopentadecanoyl-Diacylglycerol kinase (IPDGK), EC 2.7.1.107
   1,2-Diisopentadecanoyl-sn-glycerol + ATP -> ADP + H+ + 1,2-diisopentadecanoyl-sn-glycerol 3-phosphate (13-methyl-tetradecanoyl, iso-C15)  (cytosol)
   Genes: F948_RS10025 or WP_004963359.1 or WP_004963368.1

152. isotetradecanoyl-Diacylglycerol kinase (ITDGK), EC 2.7.1.107
   1,2-Diisotetradecanoyl-sn-glycerol + ATP -> ADP + H+ + 1,2-diisotetradecanoyl-sn-glycerol 3-phosphate (12-methyl-tridecanoyl, iso-C14)  (cytosol)
   Genes: F948_RS10025 or WP_004963359.1 or WP_004963368.1

153. Lysophospholipase L1 (2-acylglycerophosphoethanolamine, n-C12:0) (LPLIPAL1E120), EC 3.1.1.5
   1-Acyl-sn-glycero-3-phosphoethanolamine (n-C12:0) + H2O -> laurate + sn-Glycero-3-phosphoethanolamine + H+  (cytosol)
   Genes: F948_RS06150 or H2677_RS02400 [WP_004906487.1] or F948_RS09310 or F948_RS08030 or F948_RS08830

154. Glycerophosphodiester phosphodiesterase (Glycerophosphoethanolamine) (GPDDA2), EC 3.1.4.46
   sn-Glycero-3-phosphoethanolamine + H2O -> Ethanolamine + Glycerol 3-phosphate + H+  (cytosol)
   Genes: F948_RS11570 or F948_RS10345 or F948_RS00070

155. Lysophospholipase L1 (2-acylglycerophosphoethanolamine, n-C14:0) (LPLIPAL1E140), EC 3.1.1.5
   1-Acyl-sn-glycero-3-phosphoethanolamine (n-C14:0) + H2O -> sn-Glycero-3-phosphoethanolamine + H+ + tetradecanoate (n-C14:0)  (cytosol)
   Genes: F948_RS06150 or F948_RS09310 or H2677_RS02400 [WP_004906487.1] or F948_RS08830 or F948_RS08030

156. Lysophospholipase L1 (2-acylglycerophosphoethanolamine, n-C14:1) (LPLIPAL1E141), EC 3.1.1.5
   1-Acyl-sn-glycero-3-phosphoethanolamine (n-C14:1) + H2O -> sn-Glycero-3-phosphoethanolamine + H+ + tetradecenoate (n-C14:1)  (cytosol)
   Genes: F948_RS09310 or H2677_RS02400 [WP_004906487.1] or F948_RS06150 or F948_RS08830 or F948_RS08030

157. Lysophospholipase L1 (2-acylglycerophosphoethanolamine, n-C16:0) (LPLIPAL1E160), EC 3.1.1.5
   1-Acyl-sn-glycero-3-phosphoethanolamine (n-C16:0) + H2O -> sn-Glycero-3-phosphoethanolamine + H+ + Hexadecanoate (n-C16:0)  (cytosol)
   Genes: F948_RS06150 or H2677_RS02400 [WP_004906487.1] or F948_RS09310 or F948_RS08030 or F948_RS08830

158. Lysophospholipase L1 (2-acylglycerophosphoethanolamine, n-C16:1) (LPLIPAL1E161), EC 3.1.1.5
   1-Acyl-sn-glycero-3-phosphoethanolamine (n-C16:1) + H2O -> sn-Glycero-3-phosphoethanolamine + H+ + Hexadecenoate (n-C16:1)  (cytosol)
   Genes: F948_RS08830 or F948_RS08030 or F948_RS09310 or H2677_RS02400 [WP_004906487.1] or F948_RS06150

159. Lysophospholipase L1 (2-acylglycerophosphoethanolamine, n-C18:0) (LPLIPAL1E180), EC 3.1.1.5
   1-Acyl-sn-glycero-3-phosphoethanolamine (n-C18:0) + H2O -> sn-Glycero-3-phosphoethanolamine + H+ + octadecanoate (n-C18:0)  (cytosol)
   Genes: F948_RS06150 or F948_RS09310 or H2677_RS02400 [WP_004906487.1] or F948_RS08830 or F948_RS08030

160. Lysophospholipase L1 (2-acylglycerophosphoethanolamine, n-C18:1) (LPLIPAL1E181), EC 3.1.1.5
   1-Acyl-sn-glycero-3-phosphoethanolamine (n-C18:1) + H2O -> sn-Glycero-3-phosphoethanolamine + H+ + octadecenoate (n-C18:1)  (cytosol)
   Genes: F948_RS08030 or F948_RS08830 or F948_RS06150 or H2677_RS02400 [WP_004906487.1] or F948_RS09310

161. Lysophospholipase L1 (2-acylglycerophosphoglycerol, n-C12:0) (LPLIPAL1G120), EC 3.1.1.5
   1-Acyl-sn-glycero-3-phosphoglycerol (n-C12:0) + H2O -> laurate + Glycerophosphoglycerol + H+  (cytosol)
   Genes: F948_RS08030 or F948_RS08830 or H2677_RS02400 [WP_004906487.1] or F948_RS09310 or F948_RS06150

162. Glycerophosphodiester phosphodiesterase (Glycerophosphoglycerol) (GPDDA4), EC 3.1.4.46
   Glycerophosphoglycerol + H2O -> Glycerol 3-phosphate + Glycerol + H+  (cytosol)
   Genes: F948_RS00070 or F948_RS10345 or F948_RS11570

163. Lysophospholipase L1 (2-acylglycerophosphoglycerol, n-C14:0) (LPLIPAL1G140), EC 3.1.1.5
   1-Acyl-sn-glycero-3-phosphoglycerol (n-C14:0) + H2O -> Glycerophosphoglycerol + H+ + tetradecanoate (n-C14:0)  (cytosol)
   Genes: F948_RS08830 or F948_RS08030 or F948_RS09310 or H2677_RS02400 [WP_004906487.1] or F948_RS06150

164. Lysophospholipase L1 (2-acylglycerophosphoglycerol, n-C14:1) (LPLIPAL1G141), EC 3.1.1.5
   1-Acyl-sn-glycero-3-phosphoglycerol (n-C14:1) + H2O -> Glycerophosphoglycerol + H+ + tetradecenoate (n-C14:1)  (cytosol)
   Genes: F948_RS06150 or H2677_RS02400 [WP_004906487.1] or F948_RS09310 or F948_RS08030 or F948_RS08830

165. Lysophospholipase L1 (2-acylglycerophosphoglycerol, n-C16:0) (LPLIPAL1G160), EC 3.1.1.5
   1-Acyl-sn-glycero-3-phosphoglycerol (n-C16:0) + H2O -> Glycerophosphoglycerol + H+ + Hexadecanoate (n-C16:0)  (cytosol)
   Genes: H2677_RS02400 [WP_004906487.1] or F948_RS09310 or F948_RS06150 or F948_RS08030 or F948_RS08830

166. Lysophospholipase L1 (2-acylglycerophosphoglycerol, n-C16:1) (LPLIPAL1G161), EC 3.1.1.5
   1-Acyl-sn-glycero-3-phosphoglycerol (n-C16:1) + H2O -> Glycerophosphoglycerol + H+ + Hexadecenoate (n-C16:1)  (cytosol)
   Genes: F948_RS08030 or F948_RS08830 or F948_RS06150 or H2677_RS02400 [WP_004906487.1] or F948_RS09310

167. Lysophospholipase L1 (2-acylglycerophosphoglycerol, n-C18:0) (LPLIPAL1G180), EC 3.1.1.5
   1-Acyl-sn-glycero-3-phosphoglycerol (n-C18:0) + H2O -> Glycerophosphoglycerol + H+ + octadecanoate (n-C18:0)  (cytosol)
   Genes: F948_RS08030 or F948_RS08830 or H2677_RS02400 [WP_004906487.1] or F948_RS09310 or F948_RS06150

168. Lysophospholipase L1 (2-acylglycerophosphoglycerol, n-C18:1) (LPLIPAL1G181), EC 3.1.1.5
   1-Acyl-sn-glycero-3-phosphoglycerol (n-C18:1) + H2O -> Glycerophosphoglycerol + H+ + octadecenoate (n-C18:1)  (cytosol)
   Genes: F948_RS06150 or F948_RS09310 or H2677_RS02400 [WP_004906487.1] or F948_RS08830 or F948_RS08030

169. Lysophospholipase L2 (2-acylglycerophosphotidate, n-C12:0) (LPLIPAL2A120), EC 3.1.1.5
   2-dodecanoyl-sn-glycerol 3-phosphate + H2O -> laurate + Glycerol 3-phosphate + 2 H+  (cytosol)
   Genes: F948_RS06150 or F948_RS09310 or H2677_RS02400 [WP_004906487.1] or F948_RS08830 or F948_RS08030

170. Lysophospholipase L2 (2-acylglycerophosphotidate, n-C14:0) (LPLIPAL2A140), EC 3.1.1.5
   2-tetradecanoyl-sn-glycerol 3-phosphate + H2O -> Glycerol 3-phosphate + 2 H+ + tetradecanoate (n-C14:0)  (cytosol)
   Genes: F948_RS06150 or F948_RS09310 or H2677_RS02400 [WP_004906487.1] or F948_RS08830 or F948_RS08030

171. Lysophospholipase L2 (2-acylglycerophosphotidate, n-C14:1) (LPLIPAL2A141), EC 3.1.1.5
   2-tetradec-7-enoyl-sn-glycerol 3-phosphate + H2O -> Glycerol 3-phosphate + 2 H+ + tetradecenoate (n-C14:1)  (cytosol)
   Genes: F948_RS08830 or F948_RS08030 or F948_RS06150 or F948_RS09310 or H2677_RS02400 [WP_004906487.1]

172. Lysophospholipase L2 (2-acylglycerophosphotidate, n-C16:0) (LPLIPAL2A160), EC 3.1.1.5
   2-hexadecanoyl-sn-glycerol 3-phosphate + H2O -> Glycerol 3-phosphate + 2 H+ + Hexadecanoate (n-C16:0)  (cytosol)
   Genes: F948_RS09310 or H2677_RS02400 [WP_004906487.1] or F948_RS06150 or F948_RS08830 or F948_RS08030

173. Lysophospholipase L2 (2-acylglycerophosphotidate, n-C16:1) (LPLIPAL2A161), EC 3.1.1.5
   2-hexadec-9-enoyl-sn-glycerol 3-phosphate + H2O -> Glycerol 3-phosphate + 2 H+ + Hexadecenoate (n-C16:1)  (cytosol)
   Genes: F948_RS08030 or F948_RS08830 or F948_RS06150 or H2677_RS02400 [WP_004906487.1] or F948_RS09310

174. Lysophospholipase L2 (2-acylglycerophosphotidate, n-C18:0) (LPLIPAL2A180), EC 3.1.1.5
   2-octadecanoyl-sn-glycerol 3-phosphate + H2O -> Glycerol 3-phosphate + 2 H+ + octadecanoate (n-C18:0)  (cytosol)
   Genes: F948_RS08830 or F948_RS08030 or F948_RS06150 or F948_RS09310 or H2677_RS02400 [WP_004906487.1]

175. Lysophospholipase L2 (2-acylglycerophosphotidate, n-C18:1) (LPLIPAL2A181), EC 3.1.1.5
   2-octadec-11-enoyl-sn-glycerol 3-phosphate + H2O -> Glycerol 3-phosphate + 2 H+ + octadecenoate (n-C18:1)  (cytosol)
   Genes: F948_RS08030 or F948_RS08830 or F948_RS06150 or H2677_RS02400 [WP_004906487.1] or F948_RS09310

176. Lysophospholipase L2 (2-acylglycerophosphoethanolamine, n-C12:0) (LPLIPAL2E120), EC 3.1.1.5
   2-Acyl-sn-glycero-3-phosphoethanolamine (n-C12:0) + H2O -> laurate + sn-Glycero-3-phosphoethanolamine + H+  (cytosol)
   Genes: F948_RS09310 or H2677_RS02400 [WP_004906487.1] or F948_RS06150 or F948_RS08830 or F948_RS08030

177. Lysophospholipase L2 (2-acylglycerophosphoethanolamine, n-C14:0) (LPLIPAL2E140), EC 3.1.1.5
   2-Acyl-sn-glycero-3-phosphoethanolamine (n-C14:0) + H2O -> sn-Glycero-3-phosphoethanolamine + H+ + tetradecanoate (n-C14:0)  (cytosol)
   Genes: H2677_RS02400 [WP_004906487.1] or F948_RS09310 or F948_RS06150 or F948_RS08030 or F948_RS08830

178. Lysophospholipase L2 (2-acylglycerophosphoethanolamine, n-C14:1) (LPLIPAL2E141), EC 3.1.1.5
   2-Acyl-sn-glycero-3-phosphoethanolamine (n-C14:1) + H2O -> sn-Glycero-3-phosphoethanolamine + H+ + tetradecenoate (n-C14:1)  (cytosol)
   Genes: F948_RS06150 or H2677_RS02400 [WP_004906487.1] or F948_RS09310 or F948_RS08030 or F948_RS08830

179. Lysophospholipase L2 (2-acylglycerophosphoethanolamine, n-C16:0) (LPLIPAL2E160), EC 3.1.1.5
   2-Acyl-sn-glycero-3-phosphoethanolamine (n-C16:0) + H2O -> sn-Glycero-3-phosphoethanolamine + H+ + Hexadecanoate (n-C16:0)  (cytosol)
   Genes: F948_RS08830 or F948_RS08030 or F948_RS06150 or F948_RS09310 or H2677_RS02400 [WP_004906487.1]

180. Lysophospholipase L2 (2-acylglycerophosphoethanolamine, n-C16:1) (LPLIPAL2E161), EC 3.1.1.5
   2-Acyl-sn-glycero-3-phosphoethanolamine (n-C16:1) + H2O -> sn-Glycero-3-phosphoethanolamine + H+ + Hexadecenoate (n-C16:1)  (cytosol)
   Genes: F948_RS08830 or F948_RS08030 or F948_RS09310 or H2677_RS02400 [WP_004906487.1] or F948_RS06150

181. Lysophospholipase L2 (2-acylglycerophosphoethanolamine, n-C18:0) (LPLIPAL2E180), EC 3.1.1.5
   2-Acyl-sn-glycero-3-phosphoethanolamine (n-C18:0) + H2O -> sn-Glycero-3-phosphoethanolamine + H+ + octadecanoate (n-C18:0)  (cytosol)
   Genes: F948_RS08030 or F948_RS08830 or F948_RS06150 or H2677_RS02400 [WP_004906487.1] or F948_RS09310

182. Lysophospholipase L2 (2-acylglycerophosphoethanolamine, n-C18:1) (LPLIPAL2E181), EC 3.1.1.5
   2-Acyl-sn-glycero-3-phosphoethanolamine (n-C18:1) + H2O -> sn-Glycero-3-phosphoethanolamine + H+ + octadecenoate (n-C18:1)  (cytosol)
   Genes: H2677_RS02400 [WP_004906487.1] or F948_RS09310 or F948_RS06150 or F948_RS08030 or F948_RS08830

183. Lysophospholipase L2 (2-acylglycerophosphoglycerol, n-C12:0) (LPLIPAL2G120), EC 3.1.1.5
   2-Acyl-sn-glycero-3-phosphoglycerol (n-C12:0) + H2O -> laurate + Glycerophosphoglycerol + H+  (cytosol)
   Genes: F948_RS08830 or F948_RS08030 or F948_RS06150 or F948_RS09310 or H2677_RS02400 [WP_004906487.1]

184. Lysophospholipase L2 (2-acylglycerophosphoglycerol, n-C14:0) (LPLIPAL2G140), EC 3.1.1.5
   2-Acyl-sn-glycero-3-phosphoglycerol (n-C14:0) + H2O -> Glycerophosphoglycerol + H+ + tetradecanoate (n-C14:0)  (cytosol)
   Genes: F948_RS08030 or F948_RS08830 or H2677_RS02400 [WP_004906487.1] or F948_RS09310 or F948_RS06150

185. Lysophospholipase L2 (2-acylglycerophosphoglycerol, n-C14:1) (LPLIPAL2G141), EC 3.1.1.5
   2-Acyl-sn-glycero-3-phosphoglycerol (n-C14:1) + H2O -> Glycerophosphoglycerol + H+ + tetradecenoate (n-C14:1)  (cytosol)
   Genes: H2677_RS02400 [WP_004906487.1] or F948_RS09310 or F948_RS06150 or F948_RS08030 or F948_RS08830

186. Lysophospholipase L2 (2-acylglycerophosphoglycerol, n-C16:0) (LPLIPAL2G160), EC 3.1.1.5
   2-Acyl-sn-glycero-3-phosphoglycerol (n-C16:0) + H2O -> Glycerophosphoglycerol + H+ + Hexadecanoate (n-C16:0)  (cytosol)
   Genes: F948_RS08830 or F948_RS08030 or F948_RS09310 or H2677_RS02400 [WP_004906487.1] or F948_RS06150

187. Lysophospholipase L2 (2-acylglycerophosphoglycerol, n-C16:1) (LPLIPAL2G161), EC 3.1.1.5
   2-Acyl-sn-glycero-3-phosphoglycerol (n-C16:1) + H2O -> Glycerophosphoglycerol + H+ + Hexadecenoate (n-C16:1)  (cytosol)
   Genes: F948_RS06150 or F948_RS09310 or H2677_RS02400 [WP_004906487.1] or F948_RS08830 or F948_RS08030

188. Lysophospholipase L2 (2-acylglycerophosphoglycerol, n-C18:0) (LPLIPAL2G180), EC 3.1.1.5
   2-Acyl-sn-glycero-3-phosphoglycerol (n-C18:0) + H2O -> Glycerophosphoglycerol + H+ + octadecanoate (n-C18:0)  (cytosol)
   Genes: F948_RS06150 or H2677_RS02400 [WP_004906487.1] or F948_RS09310 or F948_RS08030 or F948_RS08830

189. Lysophospholipase L2 (2-acylglycerophosphoglycerol, n-C18:1) (LPLIPAL2G181), EC 3.1.1.5
   2-Acyl-sn-glycero-3-phosphoglycerol (n-C18:1) + H2O -> Glycerophosphoglycerol + H+ + octadecenoate (n-C18:1)  (cytosol)
   Genes: F948_RS09310 or H2677_RS02400 [WP_004906487.1] or F948_RS06150 or F948_RS08830 or F948_RS08030

190. CTP:N-methylethanolamine-phosphate cytidylyltransferase (MEAPCT)
   N-methylethanolaminium phosphate(1-) + CTP + H+ <-> CDP-N-methylethanolamine + Diphosphate  (cytosol)
   Genes: F948_RS07120 or WP_004962028.1

191. Serine-phosphoethanolamine ethanolaminephosphohydrolase (SERPEAPH)
   H2O + Serine phosphoethanolamine <-> O-phosphonatoethanaminium(1-) + H+ + L-serine  (cytosol)
   Genes: F948_RS00380